DNA replication - Chlamydophila parapsittaci
KEGG pathway cpaa03030
Organism: Chlamydophila parapsittaci (Prokaryotes > Bacteria > Chlamydiota > Chlamydia)
Projected from a reference pathway through KEGG orthologs, so not all of it need apply to this organism.
Only part of this genome's gene assignments is listed here.
Class: Genetic Information Processing > Replication and repair

[Genes]
  ligA (FI836_00660): DNA ligase (NAD+) [K01972; EC 6.5.1.2]
  dnaE (FI836_03085): DNA polymerase III subunit alpha [K02337; EC 2.7.7.7]
